Organism: Chara braunii
Source: MapMan bin assignment (PLAZA 5.0)

Genes assigned to this bin (1):
- CBR_g2798

MapMan bin: Polyamine metabolism > cadaverine biosynthesis > lysine decarboxylase
Identifier: 8.3.1
Parent bin: Polyamine metabolism > cadaverine biosynthesis
